One subsystem of Photobacterium_phosphoreum_S49_bc44_testmultiplegenomes (TheMEMOLab/SalmonMicrobialGenomeAtlas_SMGA), a genome-scale metabolic model of Photobacterium phosphoreum: 10 reactions and 29 genes.

1. glutamate racemase, EC 5.1.1.3
   D-Glutamate <-> L-glutamate  (cytosol)
   Genes: Photobacterium_phosphoreum_S49_bc44__testmultiplegenomes.RAST.CDS.1740

2. L-Alanine Transaminase, EC 2.6.1.2
   2-Oxoglutarate + L-alanine <-> L-glutamate + Pyruvate  (cytosol)
   Genes: Photobacterium_phosphoreum_S49_bc44__testmultiplegenomes.RAST.CDS.2881

3. Glutamine Synthetase, EC 6.3.1.2
   ATP + L-glutamate + Ammonium -> ADP + L-glutamine + proton + hydrogenphosphate  (cytosol)
   Genes: Photobacterium_phosphoreum_S49_bc44__testmultiplegenomes.RAST.CDS.1776

4. glutaminase, EC 1.4.1.13, 1.4.7.1, 3.5.1.2
   L-glutamine + Water -> L-glutamate + Ammonium  (cytosol)
   Genes: (Photobacterium_phosphoreum_S49_bc44__testmultiplegenomes.RAST.CDS.2396 or Photobacterium_phosphoreum_S49_bc44__testmultiplegenomes.RAST.CDS.2395 or Photobacterium_phosphoreum_S49_bc44__testmultiplegenomes.RAST.CDS.2530) or Photobacterium_phosphoreum_S49_bc44__testmultiplegenomes.RAST.CDS.1373 or Photobacterium_phosphoreum_S49_bc44__testmultiplegenomes.RAST.CDS.1374

5. Glutamate Decarboxylase, EC 4.1.1.15
   L-glutamate + proton -> 4-Aminobutanoate + Carbon dioxide  (cytosol)
   Genes: Photobacterium_phosphoreum_S49_bc44__testmultiplegenomes.RAST.CDS.2529 or Photobacterium_phosphoreum_S49_bc44__testmultiplegenomes.RAST.CDS.28

6. glutamate dehydrogenase (NAD), EC 1.4.1.2, 1.4.1.3, 1.4.1.4
   L-glutamate + Water + Nicotinamide adenine dinucleotide -> 2-Oxoglutarate + proton + Nicotinamide adenine dinucleotide - reduced + Ammonium  (cytosol)
   Genes: Photobacterium_phosphoreum_S49_bc44__testmultiplegenomes.RAST.CDS.235 or Photobacterium_phosphoreum_S49_bc44__testmultiplegenomes.RAST.CDS.234

7. glutamate dehydrogenase (NADP), EC 1.4.1.13, 1.4.1.3, 1.4.1.4
   L-glutamate + Water + Nicotinamide adenine dinucleotide phosphate <-> 2-Oxoglutarate + proton + Nicotinamide adenine dinucleotide phosphate - reduced + Ammonium  (cytosol)
   Genes: (Photobacterium_phosphoreum_S49_bc44__testmultiplegenomes.RAST.CDS.3967 or Photobacterium_phosphoreum_S49_bc44__testmultiplegenomes.RAST.CDS.1430 or Photobacterium_phosphoreum_S49_bc44__testmultiplegenomes.RAST.CDS.1437 or Photobacterium_phosphoreum_S49_bc44__testmultiplegenomes.RAST.CDS.1433 or Photobacterium_phosphoreum_S49_bc44__testmultiplegenomes.RAST.CDS.1431 or Photobacterium_phosphoreum_S49_bc44__testmultiplegenomes.RAST.CDS.3487 or Photobacterium_phosphoreum_S49_bc44__testmultiplegenomes.RAST.CDS.4418 or Photobacterium_phosphoreum_S49_bc44__testmultiplegenomes.RAST.CDS.1439 or Photobacterium_phosphoreum_S49_bc44__testmultiplegenomes.RAST.CDS.1432 or Photobacterium_phosphoreum_S49_bc44__testmultiplegenomes.RAST.CDS.1435 or Photobacterium_phosphoreum_S49_bc44__testmultiplegenomes.RAST.CDS.1436 or Photobacterium_phosphoreum_S49_bc44__testmultiplegenomes.RAST.CDS.1438) or (Photobacterium_phosphoreum_S49_bc44__testmultiplegenomes.RAST.CDS.1434 or Photobacterium_phosphoreum_S49_bc44__testmultiplegenomes.RAST.CDS.1440)

8. L-Glutamate:NADP+ oxidoreductase (transaminating)
   2 L-glutamate + Nicotinamide adenine dinucleotide phosphate <-> 2-Oxoglutarate + L-glutamine + proton + Nicotinamide adenine dinucleotide phosphate - reduced  (cytosol)
   Genes: (Photobacterium_phosphoreum_S49_bc44__testmultiplegenomes.RAST.CDS.1439 or Photobacterium_phosphoreum_S49_bc44__testmultiplegenomes.RAST.CDS.1435 or Photobacterium_phosphoreum_S49_bc44__testmultiplegenomes.RAST.CDS.1432 or Photobacterium_phosphoreum_S49_bc44__testmultiplegenomes.RAST.CDS.1438 or Photobacterium_phosphoreum_S49_bc44__testmultiplegenomes.RAST.CDS.1436 or Photobacterium_phosphoreum_S49_bc44__testmultiplegenomes.RAST.CDS.3967 or Photobacterium_phosphoreum_S49_bc44__testmultiplegenomes.RAST.CDS.1437 or Photobacterium_phosphoreum_S49_bc44__testmultiplegenomes.RAST.CDS.1430 or Photobacterium_phosphoreum_S49_bc44__testmultiplegenomes.RAST.CDS.1433 or Photobacterium_phosphoreum_S49_bc44__testmultiplegenomes.RAST.CDS.1431 or Photobacterium_phosphoreum_S49_bc44__testmultiplegenomes.RAST.CDS.4418 or Photobacterium_phosphoreum_S49_bc44__testmultiplegenomes.RAST.CDS.3487) and (Photobacterium_phosphoreum_S49_bc44__testmultiplegenomes.RAST.CDS.1434 or Photobacterium_phosphoreum_S49_bc44__testmultiplegenomes.RAST.CDS.1440)

9. (S)-1-pyrroline-5-carboxylate:NADP+ oxidoreductase
   1-Pyrroline-5-carboxylate + 2 Water + Nicotinamide adenine dinucleotide phosphate <-> L-glutamate + proton + Nicotinamide adenine dinucleotide phosphate - reduced  (cytosol)
   Genes: Photobacterium_phosphoreum_S49_bc44__testmultiplegenomes.RAST.CDS.4065 or Photobacterium_phosphoreum_S49_bc44__testmultiplegenomes.RAST.CDS.4066 or Photobacterium_phosphoreum_S49_bc44__testmultiplegenomes.RAST.CDS.4064

10. 1-pyrroline-5-carboxylate dehydrogenase, EC 1.2.1.88, 1.5.1.12
   L-Glutamate 5-semialdehyde + Water + Nicotinamide adenine dinucleotide -> L-glutamate + 2 proton + Nicotinamide adenine dinucleotide - reduced  (cytosol)
   Genes: Photobacterium_phosphoreum_S49_bc44__testmultiplegenomes.RAST.CDS.4064 or Photobacterium_phosphoreum_S49_bc44__testmultiplegenomes.RAST.CDS.4066 or Photobacterium_phosphoreum_S49_bc44__testmultiplegenomes.RAST.CDS.4065

Genes: Photobacterium_phosphoreum_S49_bc44__testmultiplegenomes.RAST.CDS.2881, Photobacterium_phosphoreum_S49_bc44__testmultiplegenomes.RAST.CDS.1776, Photobacterium_phosphoreum_S49_bc44__testmultiplegenomes.RAST.CDS.2529, Photobacterium_phosphoreum_S49_bc44__testmultiplegenomes.RAST.CDS.28, Photobacterium_phosphoreum_S49_bc44__testmultiplegenomes.RAST.CDS.235, Photobacterium_phosphoreum_S49_bc44__testmultiplegenomes.RAST.CDS.234, Photobacterium_phosphoreum_S49_bc44__testmultiplegenomes.RAST.CDS.3967, Photobacterium_phosphoreum_S49_bc44__testmultiplegenomes.RAST.CDS.1430, Photobacterium_phosphoreum_S49_bc44__testmultiplegenomes.RAST.CDS.1437, Photobacterium_phosphoreum_S49_bc44__testmultiplegenomes.RAST.CDS.1433, Photobacterium_phosphoreum_S49_bc44__testmultiplegenomes.RAST.CDS.1431, Photobacterium_phosphoreum_S49_bc44__testmultiplegenomes.RAST.CDS.3487, Photobacterium_phosphoreum_S49_bc44__testmultiplegenomes.RAST.CDS.4418, Photobacterium_phosphoreum_S49_bc44__testmultiplegenomes.RAST.CDS.1439, Photobacterium_phosphoreum_S49_bc44__testmultiplegenomes.RAST.CDS.1432, Photobacterium_phosphoreum_S49_bc44__testmultiplegenomes.RAST.CDS.1435, Photobacterium_phosphoreum_S49_bc44__testmultiplegenomes.RAST.CDS.1436, Photobacterium_phosphoreum_S49_bc44__testmultiplegenomes.RAST.CDS.1438, Photobacterium_phosphoreum_S49_bc44__testmultiplegenomes.RAST.CDS.1434, Photobacterium_phosphoreum_S49_bc44__testmultiplegenomes.RAST.CDS.1440, Photobacterium_phosphoreum_S49_bc44__testmultiplegenomes.RAST.CDS.2396, Photobacterium_phosphoreum_S49_bc44__testmultiplegenomes.RAST.CDS.2395, Photobacterium_phosphoreum_S49_bc44__testmultiplegenomes.RAST.CDS.2530, Photobacterium_phosphoreum_S49_bc44__testmultiplegenomes.RAST.CDS.1373, Photobacterium_phosphoreum_S49_bc44__testmultiplegenomes.RAST.CDS.1374, Photobacterium_phosphoreum_S49_bc44__testmultiplegenomes.RAST.CDS.1740, Photobacterium_phosphoreum_S49_bc44__testmultiplegenomes.RAST.CDS.4065, Photobacterium_phosphoreum_S49_bc44__testmultiplegenomes.RAST.CDS.4066, Photobacterium_phosphoreum_S49_bc44__testmultiplegenomes.RAST.CDS.4064

Subsystem: Glutamate metabolism